Protoporphyrin-IX biosynthesis in Paenibacillus prosopidis

Class: Porphyrin-containing compound metabolism. Proteins placed by automatic annotation (unreviewed entries).

Sub-pathway: 5-aminolevulinate from L-glutamyl-tRNA(Glu)
Step 1 of 2: glutamyl-tRNA reductase (EC 1.2.1.70). Genes: hemA (DFP97_11566, A0A368VMB7)
  (S)-4-amino-5-oxopentanoate + tRNA(Glu) + NADP(+) = L-glutamyl-tRNA(Glu) + NADPH + H(+) [RHEA:12344]
Step 2 of 2: glutamate-1-semialdehyde 2,1-aminomutase (EC 5.4.3.8). Genes: hemL (DFP97_11560, A0A368VM73), hemL (DFP97_101188, A0A368W884)
  (S)-4-amino-5-oxopentanoate = 5-aminolevulinate [RHEA:14265]

Sub-pathway: coproporphyrinogen-III from 5-aminolevulinate
Step 1 of 4: porphobilinogen synthase (EC 4.2.1.24). Genes: DFP97_11561 (A0A368VLQ4)
  2 5-aminolevulinate = porphobilinogen + 2 H2O + H(+) [RHEA:24064]
Step 4 of 4: uroporphyrinogen decarboxylase (EC 4.1.1.37). Genes: hemE (DFP97_110196, A0A368VU72)
  uroporphyrinogen III + 4 H(+) = coproporphyrinogen III + 4 CO2 [RHEA:19865]
